A KEGG organism pathway
Organism: Syntrophothermus lipocalidus (Prokaryotes > Bacteria > Clostridia > Syntrophothermus)
Genes are placed on KEGG's reference pathway by orthology. The organism may not use every step.

Reactions
  Xylitol <=> D-Xylulose. Xylitol + NAD+ <=> D-Xylulose + NADH + H+ (R01896, EC 1.1.1.14). Catalysed by L-iditol 2-dehydrogenase: Slip_0783.
  D-Ribulose 5-phosphate <=> D-Xylulose 5-phosphate (R01529, EC 5.1.3.1). Catalysed by ribulose-phosphate 3-epimerase: Slip_0868.
  D-Ribulose 1-phosphate <=> Glycerone phosphate + Glycolaldehyde (R12696, EC 4.1.2.17). Catalysed by L-fuculose-phosphate aldolase: Slip_1282.

Name of this pathway: Pentose and glucuronate interconversions - Syntrophothermus lipocalidus
KEGG pathway slp00040
Class: Metabolism > Carbohydrate metabolism
